A KEGG organism pathway
Organism: Platalea leucorodia (Eurasian spoonbill) (Eukaryotes > Animals > Birds > Pelecaniformes)
The steps and any description are KEGG's general ones. This genome's genes are matched to them by orthology.
Only part of this genome's gene assignments is listed here.

## Interactions and regulation (reference wiring, genes placed by orthology)
  Key: -> activation, -| inhibition, => induced expression, =| repressed expression, --- binding, -+- dissociation, ..> indirect effect, -/- lost interaction, ... state change.
  SEC13/SEC31B/SEC31A --- SEC24C group (SEC24C, SEC24B, SEC24D, SEC24A)
  ERO1A -> P4HB/PDIA4/ERP29
  SVIP --- LOC309601549/LOC309602707
  EIF2AK3 phosphorylates EIF2S1
  ERN2/ERN1 -> TRAF2; XBP1
  MAP2K7 -> MAPK8/MAPK10/MAPK9
  BCL2 -| BAK1
  BAK1 -> CAPN11/CAPN1

## Genes
  CAPN11 (309588370): calpain-1 [K01367; EC 3.4.22.52]
  CAPN1 (309601411): calpain-1 [K01367; EC 3.4.22.52]
  BCL2 (309586568): apoptosis regulator Bcl-2 [K02161]
  SKP1 (309596276): S-phase kinase-associated protein 1 [K03094]
  TRAF2 (309597797): TNF receptor-associated factor 2 [K03173; EC 2.3.2.27]
  EIF2S1 (309592848): translation initiation factor 2 subunit 1 [K03237]
  CUL1 (309591940): cullin 1 [K03347]
  RBX1 (309588624): E3 ubiquitin-protein ligase RBX1 [K03868; EC 2.3.2.32]
  MAP2K7 (309604325): mitogen-activated protein kinase kinase 7 [K04431; EC 2.7.12.2]
  MAPK8 (309588898): mitogen-activated protein kinase 8/9/10 (c-Jun N-terminal kinase) [K04440; EC 2.7.11.24]
  MAPK10 (309592764): mitogen-activated protein kinase 8/9/10 (c-Jun N-terminal kinase) [K04440; EC 2.7.11.24]
  MAPK9 (309596011): mitogen-activated protein kinase 8/9/10 (c-Jun N-terminal kinase) [K04440; EC 2.7.11.24]
  UBQLN4 (309600694): ubiquilin [K04523]
  LOC309602041 (309602041): ubiquilin [K04523]
  UBQLN1 (309602195): ubiquilin [K04523]
  STT3B (309587277): dolichyl-diphosphooligosaccharide---protein glycosyltransferase [K07151; EC 2.4.99.18]
  STT3A (309599233): dolichyl-diphosphooligosaccharide---protein glycosyltransferase [K07151; EC 2.4.99.18]
  MBTPS2 (309586730): S2P endopeptidase [K07765; EC 3.4.24.85]
  MBTPS1 (309594491): membrane-bound transcription factor site-1 protease [K08653; EC 3.4.21.112]
  ERN2 (309590371): serine/threonine-protein kinase/endoribonuclease IRE1 [K08852; EC 2.7.11.1, 3.1.26.-]
  ERN1 (309597517): serine/threonine-protein kinase/endoribonuclease IRE1 [K08852; EC 2.7.11.1, 3.1.26.-]
  EIF2AK3 (309591978): eukaryotic translation initiation factor 2-alpha kinase 3 [K08860; EC 2.7.11.1]
  XBP1 (309596421): X box-binding protein 1 [K09027]
  ATF6 (309591813): cyclic AMP-dependent transcription factor ATF-6 alpha [K09054]
  HSPA5 (309597800): endoplasmic reticulum chaperone BiP [K09490; EC 5.6.1.10]
  LOC309600674 (309600674): DnaJ homolog subfamily A member 1 [K09502]
  LOC309601998 (309601998): DnaJ homolog subfamily A member 1 [K09502]
  LOC309602042 (309602042): DnaJ homolog subfamily A member 1 [K09502]
  DNAJA1 (309602613): DnaJ homolog subfamily A member 1 [K09502]
  DNAJA2 (309593945): DnaJ homolog subfamily A member 2 [K09503]
  DNAJB2 (309591185): DnaJ homolog subfamily B member 2 [K09508]
  DNAJC3 (309586634): DnaJ homolog subfamily C member 3 [K09523]
  DNAJC10 (309591445): DnaJ homolog subfamily C member 10 [K09530; EC 1.8.4.-]
  SEC63 (309588114): translocation protein SEC63 [K09540]
  CRYAB (309599297): crystallin, alpha B [K09542]
  BAG1 (309597999): BCL2-associated athanogene 1 [K09555]
  BAG2 (309587947): BCL2-associated athanogene 2 [K09556]
  STUB1 (309591614): STIP1 homology and U-box containing protein 1 [K09561; EC 2.3.2.27]
  P4HB (309597235): protein disulfide-isomerase A1 [K09580; EC 5.3.4.1]
  PDIA4 (309593052): protein disulfide-isomerase A4 [K09582; EC 5.3.4.1]
  ERP29 (309596578): endoplasmic reticulum protein 29 [K09586]
  EDEM1 (309595192): ER degradation enhancer, mannosidase alpha-like 1 [K10084]
  EDEM3 (309591565): ER degradation enhancer, mannosidase alpha-like 3 [K10086]
  LOC309598566 (309598566): F-box protein 6 [K10100]
  SYVN1 (309601445): E3 ubiquitin-protein ligase synoviolin [K10601; EC 2.3.2.27]
  AMFR (309594442): E3 ubiquitin-protein ligase AMFR [K10636; EC 2.3.2.36]
  LOC309601205 (309601205): UV excision repair protein RAD23 [K10839]
  LOC309601210 (309601210): UV excision repair protein RAD23 [K10839]
  RAD23B (309602851): UV excision repair protein RAD23 [K10839]
  ERO1A (309592802): ERO1-like protein alpha [K10950; EC 1.8.4.-]
  UGGT1 (309594386): UDP-glucose:glycoprotein glucosyltransferase [K11718; EC 2.4.1.-]
  UGGT2 (309600472): UDP-glucose:glycoprotein glucosyltransferase [K11718; EC 2.4.1.-]
  ATXN3 (309593411): ataxin-3 [K11863; EC 3.4.22.-]
  RPN1 (309595361): dolichyl-diphosphooligosaccharide---protein glycosyltransferase subunit 1 (ribophorin I) [K12666]
  RPN2 (309597009): dolichyl-diphosphooligosaccharide---protein glycosyltransferase subunit 2 (ribophorin II) [K12667]
  LOC309601549 (309601549): transitional endoplasmic reticulum ATPase [K13525]
  LOC309602707 (309602707): transitional endoplasmic reticulum ATPase [K13525]
  SEC13 (309595358): protein transport protein SEC13 [K14004]
  SEC31B (309588675): protein transport protein SEC31 [K14005]
  SEC31A (309592449): protein transport protein SEC31 [K14005]
  SEC24C (309589854): protein transport protein SEC24 [K14007]
  SEC24B (309592367): protein transport protein SEC24 [K14007]
  SEC24D (309592651): protein transport protein SEC24 [K14007]
  SEC24A (309596077): protein transport protein SEC24 [K14007]
  LOC309596865 (309596865): translocating chain-associated membrane protein 1 [K14010]
  TRAM1 (309598133): translocating chain-associated membrane protein 1 [K14010]
  SVIP (309593682): small VCP/p97-interacting protein [K14014]
  BAK1 (309599137): Bcl-2 homologous antagonist/killer [K14021]
  SELENOS (309595209): selenoprotein S [K14025]
  SEL1L (309593479): SEL1 protein [K14026]
  HERPUD1 (309594638): homocysteine-responsive endoplasmic reticulum-resident ubiquitin-like domain member 1 protein [K14027]
  TUSC3 (309592109): dolichyl-diphosphooligosaccharide---protein glycosyltransferase subunit MAGT1/TUSC3 [K19478]
  TMEM258 (309593596): transmembrane protein 258 [K26502]

This pathway is Protein processing in endoplasmic reticulum - Platalea leucorodia (Eurasian spoonbill).
KEGG pathway plec04141
Class: Genetic Information Processing > Folding, sorting and degradation
